Siroheme biosynthesis in Halobaculum gomorrense

Class: Porphyrin-containing compound metabolism. Proteins placed by automatic annotation (unreviewed entries).

Sub-pathway: sirohydrochlorin from precorrin-2
Step 1 of 1: precorrin-2 dehydrogenase (EC 1.3.1.76). Genes: SAMN05443636_0947 (A0A1M5MBW5)
  precorrin-2 + NAD(+) = sirohydrochlorin + NADH + 2 H(+) [RHEA:15613]
